Multi-process regulation > Rop-GTPase regulatory system > RopGEF guanine nucleotide exchange factor activities > exchange factor (DHR2)
Daucus carota, MapMan bin assignment (PLAZA 5.0)

Identifier: 27.4.3.2
Parent bin: Multi-process regulation > Rop-GTPase regulatory system > RopGEF guanine nucleotide exchange factor activities

Genes assigned to this bin (1):
- DCAR_001249
